Organism: Xenopus tropicalis

Ligands in cell-cell communication lists:
- lrrc4c: listed by ConnectomeDB2025; inferred from the human pair; PMID 14595443, 23986473, 25411505

Receptor: ntng1